Candidatus Methylopumilus universalis MMS-VA-83

Carbohydrate-active enzymes of this genome, by CAZy family (locus or protein name [GenBank protein]).
Taxonomy ID: 2588536
Lineage: cellular organisms; Bacteria; Pseudomonadati; Pseudomonadota; Betaproteobacteria; Nitrosomonadales; Methylophilaceae; Candidatus Methylopumilus
Glycoside Hydrolases (GH) in 5 proteins; GlycosylTransferases (GT) in 23 proteins; Carbohydrate Esterases (CE) in 1 proteins; Carbohydrate-Binding Modules (CBM) in 2 proteins

GH3
  FIT72_02180 (NagZ) [QDC70388.1]
GH23+CBM50
  FIT72_03770 [QDC70676.1]
GH102
  FIT72_06320 [QDC71128.1]
GHnc
  FIT72_03570 (MltG) [QDC70642.1]
  FIT72_06195 [QDC71105.1]
GT2
  FIT72_03330 [QDC70597.1]
  FIT72_04115 [QDC70735.1]
  FIT72_04105 [QDC70733.1]
  FIT72_04080 [QDC70728.1]
GT4
  FIT72_04085 [QDC70729.1]
  FIT72_04705 [QDC70839.1]
  FIT72_04675 [QDC70833.1]
GT4+GT4
  FIT72_03415 [QDC70612.1]
GT9
  FIT72_04865 (WaaF) [QDC70868.1]
  FIT72_04885 (WaaC) [QDC70872.1]
  FIT72_04300 [QDC70769.1]
GT19
  FIT72_03495 (LpxB) [QDC70627.1]
GT28
  FIT72_05530 (MurG) [QDC70987.1]
GT30
  FIT72_06370 [QDC71138.1]
GT41
  FIT72_03670 [QDC70659.1]
  FIT72_06080 [QDC71082.1]
GT51
  FIT72_05995 (MtgA) [QDC71270.1]
  FIT72_06065 [QDC71079.1]
GT104
  FIT72_03030 [QDC70541.1]
GT119
  FIT72_06190 (RodA) [QDC71104.1]
  FIT72_05535 (FtsW) [QDC70988.1]
GT121
  FIT72_04240 [QDC70758.1]
GTnc
  FIT72_04125 [QDC70737.1]
CE11
  FIT72_05495 [QDC70980.1]
CBM50
  FIT72_02210 [QDC71224.1]